5-phospho-alpha-D-ribose 1-diphosphate biosynthesis in Mycobacterium palustre

Class: Metabolic intermediate biosynthesis. Proteins placed by automatic annotation (unreviewed entries).

Sub-pathway: 5-phospho-alpha-D-ribose 1-diphosphate from D-ribose 5-phosphate (route I)
Step 1 of 1: ribose-phosphate diphosphokinase (EC 2.7.6.1). Genes: prs (AWC19_19625, A0A1X1Z4R2)
  D-ribose 5-phosphate + ATP = 5-phospho-alpha-D-ribose 1-diphosphate + AMP + H(+) [RHEA:15609]
